# Vesicle trafficking > post-Golgi trafficking > target membrane fusion > membrane fusion complexes > R-type SNARE longin components > VAMP7-group component

Organism: Brachypodium distachyon
Source: MapMan bin assignment (PLAZA 5.0)

Genes assigned to this bin (9):
- LOC100837971 (vesicle-associated membrane protein 721)
- LOC100831079 (putative vesicle-associated membrane protein 726)
- LOC100826157 (vesicle-associated membrane protein 727)
- LOC100844780 (vesicle-associated membrane protein 711)
- LOC100822138 (vesicle-associated membrane protein 714)
- LOC100837662 (vesicle-associated membrane protein 711)
- LOC100829665 (vesicle-associated membrane protein 724)
- LOC100843389 (vesicle-associated membrane protein 721)
- LOC100844928 (putative vesicle-associated membrane protein 726)

Identifier: 22.3.5.1.5.1
Parent bin: Vesicle trafficking > post-Golgi trafficking > target membrane fusion > membrane fusion complexes > R-type SNARE longin components
